Pathway: Tryptophan metabolism - Oceanisphaera avium
KEGG pathway ocm00380
Organism: Oceanisphaera avium (Prokaryotes > Bacteria > other Gammaproteobacteria > Oceanisphaera)
Projected from a reference pathway through KEGG orthologs, so not all of it need apply to this organism.
Class: Metabolism > Amino acid metabolism

Reactions
* 3-Hydroxyanthranilate => Cinnavalininate. 2 3-Hydroxyanthranilate + 4 Oxygen <=> Cinnavalininate + 2 Superoxide + 2 Hydrogen peroxide + 2 H+ (R02670, EC 1.11.1.6). Catalysed by catalase: CBP12_07535, CBP12_09675.
* 3-Hydroxykynurenamine => 4,8-Dihydroxyquinoline. 3-Hydroxykynurenamine + Oxygen <=> 4,8-Dihydroxyquinoline + Ammonia + Hydrogen peroxide (R04907, EC 1.4.3.4). Catalysed by monoamine oxidase: CBP12_07640.
* 2-Oxoadipate => Glutaryl-CoA. 2-Oxoadipate + CoA + NAD+ <=> Glutaryl-CoA + CO2 + NADH + H+ (R01933, EC 1.2.1.-). Catalysed by dihydrolipoyl dehydrogenase: CBP12_12605, CBP12_12945; 2-oxoglutarate dehydrogenase E2 component (dihydrolipoamide succinyltransferase): CBP12_01770.
* Crotonoyl-CoA => (S)-3-Hydroxybutanoyl-CoA. (S)-3-Hydroxybutanoyl-CoA <=> Crotonoyl-CoA + H2O (R03026, EC 4.2.1.17). Catalysed by 3-hydroxyacyl-CoA dehydrogenase / enoyl-CoA hydratase / 3-hydroxybutyryl-CoA epimerase: CBP12_02425; 3-hydroxyacyl-CoA dehydrogenase / enoyl-CoA hydratase / 3-hydroxybutyryl-CoA epimerase / enoyl-CoA isomerase: CBP12_10545.
* (S)-3-Hydroxybutanoyl-CoA => Acetoacetyl-CoA. (S)-3-Hydroxybutanoyl-CoA + NAD+ <=> Acetoacetyl-CoA + NADH + H+ (R01975, EC 1.1.1.35). Catalysed by 3-hydroxyacyl-CoA dehydrogenase / enoyl-CoA hydratase / 3-hydroxybutyryl-CoA epimerase: CBP12_02425; 3-hydroxyacyl-CoA dehydrogenase / enoyl-CoA hydratase / 3-hydroxybutyryl-CoA epimerase / enoyl-CoA isomerase: CBP12_10545.
* Acetoacetyl-CoA => Acetyl-CoA. 2 Acetyl-CoA <=> CoA + Acetoacetyl-CoA (R00238, EC 2.3.1.9). Catalysed by acetyl-CoA C-acetyltransferase: CBP12_01925.
* 5-Hydroxykynurenamine => 4,6-Dihydroxyquinoline. 5-Hydroxykynurenamine + H2O + Oxygen <=> 4,6-Dihydroxyquinoline + Ammonia + Hydrogen peroxide + H2O (R04908, EC 1.4.3.4). Catalysed by monoamine oxidase: CBP12_07640.
* Serotonin => 5-Hydroxyindoleacetaldehyde. Serotonin + H2O + Oxygen <=> 5-Hydroxyindoleacetaldehyde + Ammonia + Hydrogen peroxide (R02908, EC 1.4.3.4). Catalysed by monoamine oxidase: CBP12_07640.
* Tryptamine => Indole-3-acetaldehyde. Tryptamine + H2O + Oxygen <=> Indole-3-acetaldehyde + Ammonia + Hydrogen peroxide (R02173, EC 1.4.3.4). Catalysed by monoamine oxidase: CBP12_07640.
